Secondary metabolism > terpenoids > cycloartenol biosynthesis > cycloartenol synthase
Brassica rapa, MapMan bin assignment (PLAZA 5.0)

Identifier: 9.1.5.3
Parent bin: Secondary metabolism > terpenoids > cycloartenol biosynthesis

Genes assigned to this bin (2):
- BraA03t13608Z
- BraA07t28687Z
